Pathway: Thiamine metabolism - Enterobacter cancerogenus
KEGG pathway ecan00730
Organism: Enterobacter cancerogenus (Prokaryotes > Bacteria > Enterobacteria > Enterobacter)
Projected from a reference pathway through KEGG orthologs, so not all of it need apply to this organism.
Class: Metabolism > Metabolism of cofactors and vitamins

[Thiamine biosynthesis, prokaryotes, AIR (+ DXP/tyrosine) => TMP/TPP (module M00127, complete in this genome)]
1) Sulfur-carrier protein => Adenylyl-[sulfur-carrier protein]. Sulfur-carrier protein + ATP <=> Adenylyl-[sulfur-carrier protein] + Diphosphate (R07459, EC 2.7.7.73). Catalysed by sulfur carrier protein ThiS adenylyltransferase: CWI88_01220.
2) Adenylyl-[sulfur-carrier protein] => Thiocarboxy-[sulfur-carrier protein]. [Enzyme]-S-sulfanylcysteine + Adenylyl-[sulfur-carrier protein] + Reduced acceptor <=> AMP + Thiocarboxy-[sulfur-carrier protein] + [Enzyme]-cysteine + Acceptor (R07461, EC 2.8.1.4). Catalysed by tRNA uracil 4-sulfurtransferase: CWI88_17410.
3) New starting compound: L-Tyrosine => Iminoglycine. L-Tyrosine + S-Adenosyl-L-methionine + Reduced acceptor <=> Iminoglycine + 4-Cresol + 5'-Deoxyadenosine + L-Methionine + Acceptor (R10246, EC 4.1.99.19). Catalysed by 2-iminoacetate synthase: CWI88_01205.
4) 1-Deoxy-D-xylulose 5-phosphate + Iminoglycine + Thiocarboxy-[sulfur-carrier protein] => 2-[(2R,5Z)-2-Carboxy-4-methylthiazol-5(2H)-ylidene]ethyl phosphate. 1-Deoxy-D-xylulose 5-phosphate + Iminoglycine + Thiocarboxy-[sulfur-carrier protein] <=> 2-[(2R,5Z)-2-Carboxy-4-methylthiazol-5(2H)-ylidene]ethyl phosphate + Sulfur-carrier protein + 2 H2O (R10247, EC 2.8.1.10). Catalysed by thiazole synthase: CWI88_01210.
5) 2-[(2R,5Z)-2-Carboxy-4-methylthiazol-5(2H)-ylidene]ethyl phosphate => 2-(2-Carboxy-4-methylthiazol-5-yl)ethyl phosphate. Reaction R09977. No gene is listed for this step.
6) New starting compound: Aminoimidazole ribotide => 4-Amino-2-methyl-5-(phosphooxymethyl)pyrimidine. Aminoimidazole ribotide + S-Adenosyl-L-methionine <=> 4-Amino-2-methyl-5-(phosphooxymethyl)pyrimidine + 5'-Deoxyadenosine + L-Methionine + Formate + CO (R03472, EC 4.1.99.17). Catalysed by phosphomethylpyrimidine synthase: CWI88_01230.
7) 4-Amino-2-methyl-5-(phosphooxymethyl)pyrimidine => 4-Amino-5-hydroxymethyl-2-methylpyrimidine diphosphate. ATP + 4-Amino-2-methyl-5-(phosphooxymethyl)pyrimidine <=> ADP + 4-Amino-5-hydroxymethyl-2-methylpyrimidine diphosphate (R04509, EC 2.7.4.7). Catalysed by hydroxymethylpyrimidine/phosphomethylpyrimidine kinase: thiD (CWI88_07625).
8) 4-Amino-5-hydroxymethyl-2-methylpyrimidine diphosphate + 2-(2-Carboxy-4-methylthiazol-5-yl)ethyl phosphate => Thiamin monophosphate. 4-Amino-5-hydroxymethyl-2-methylpyrimidine diphosphate + 2-(2-Carboxy-4-methylthiazol-5-yl)ethyl phosphate <=> Thiamin monophosphate + Diphosphate + CO2 (R10712, EC 2.5.1.3). Catalysed by thiamine-phosphate pyrophosphorylase: CWI88_01225.
9) Thiamin monophosphate => Thiamin diphosphate. ATP + Thiamin monophosphate <=> ADP + Thiamin diphosphate (R00617, EC 2.7.4.16). Catalysed by thiamine-monophosphate kinase: CWI88_17435.

[Thiamine salvage pathway, HMP/HET => TMP (module M00899, complete in this genome)]
1) 5-(2-Hydroxyethyl)-4-methylthiazole => 4-Methyl-5-(2-phosphooxyethyl)thiazole. ATP + 5-(2-Hydroxyethyl)-4-methylthiazole <=> ADP + 4-Methyl-5-(2-phosphooxyethyl)thiazole (R04448, EC 2.7.1.50). Catalysed by hydroxyethylthiazole kinase: CWI88_07620.
2) New starting compound: 4-Amino-5-hydroxymethyl-2-methylpyrimidine => 4-Amino-2-methyl-5-(phosphooxymethyl)pyrimidine. ATP + 4-Amino-5-hydroxymethyl-2-methylpyrimidine <=> ADP + 4-Amino-2-methyl-5-(phosphooxymethyl)pyrimidine (R03471, EC 2.7.1.49). Catalysed by hydroxymethylpyrimidine/phosphomethylpyrimidine kinase: thiD.
3) 4-Amino-2-methyl-5-(phosphooxymethyl)pyrimidine => 4-Amino-5-hydroxymethyl-2-methylpyrimidine diphosphate. Reaction R04509 (thiD), as in step 7 of module M00127.
4) 4-Amino-5-hydroxymethyl-2-methylpyrimidine diphosphate + 4-Methyl-5-(2-phosphooxyethyl)thiazole => Thiamin monophosphate. 4-Amino-5-hydroxymethyl-2-methylpyrimidine diphosphate + 4-Methyl-5-(2-phosphooxyethyl)thiazole <=> Diphosphate + Thiamin monophosphate (R03223, EC 2.5.1.3). Catalysed by thiamine-phosphate pyrophosphorylase: CWI88_01225.

[Further reactions]
Thiamin monophosphate => Thiamine. Thiamin monophosphate + H2O <=> Thiamine + Orthophosphate (R02135, EC 3.1.3.1, 3.1.3.100). Catalysed by alkaline phosphatase: CWI88_17605; ribosome biogenesis GTPase / thiamine phosphate phosphatase: CWI88_20225.
Thiamin diphosphate => Thiamin monophosphate. Thiamin diphosphate + H2O <=> Thiamin monophosphate + Orthophosphate (R00615, EC 3.6.1.-). Catalysed by ribosome biogenesis GTPase / thiamine phosphate phosphatase: CWI88_20225.
Thiamin diphosphate => Thiamin triphosphate. Thiamin diphosphate + ADP <=> Thiamin triphosphate + AMP (R11319, EC 2.7.4.3). Catalysed by adenylate kinase: CWI88_17030.
Thiamine => Thiamin monophosphate. ATP + Thiamine <=> ADP + Thiamin monophosphate (R02134, EC 2.7.1.89). Catalysed by thiamine kinase: CWI88_13820.
D-Glyceraldehyde 3-phosphate + Pyruvate => 1-Deoxy-D-xylulose 5-phosphate. Pyruvate + D-Glyceraldehyde 3-phosphate <=> 1-Deoxy-D-xylulose 5-phosphate + CO2 (R05636, EC 2.2.1.7). Catalysed by 1-deoxy-D-xylulose-5-phosphate synthase: CWI88_17425.
[Enzyme]-cysteine + L-Cysteine => [Enzyme]-S-sulfanylcysteine. [Enzyme]-cysteine + L-Cysteine <=> [Enzyme]-S-sulfanylcysteine + L-Alanine (R07460, EC 2.8.1.7). Catalysed by cysteine desulfurase: CWI88_05850.

[Modules complete in this genome]
Thiamine biosynthesis, prokaryotes, AIR (+ DXP/tyrosine) => TMP/TPP (M00127)
Thiamine salvage pathway, HMP/HET => TMP (M00899)
